Organism: Trifolium pratense
Source: MapMan bin assignment (PLAZA 5.0)

Genes assigned to this bin (1):
- TPR.G8152

MapMan bin: RNA processing > RNA 3'-end processing > mRNA polyadenylation > Cleavage and Polyadenylation Specificity Factor (CPSF) complex > component CPSF100/Ydh1
Identifier: 16.3.1.2.2
Parent bin: RNA processing > RNA 3'-end processing > mRNA polyadenylation > Cleavage and Polyadenylation Specificity Factor (CPSF) complex
